# Protein translocation > chloroplast > thylakoid membrane SRP insertion system > membrane insertase (ALB3/ALB4)

Organism: Triticum aestivum
Source: MapMan bin assignment (PLAZA 5.0)

Genes assigned to this bin (6):
LOC123060155 LOC123068640 LOC123077164 LOC123087654 LOC123114284 LOC123123766

Identifier: 23.1.7.5
Parent bin: Protein translocation > chloroplast > thylakoid membrane SRP insertion system
